Photosynthesis > photophosphorylation > photosystem I > PS-I complex > component PsaO
Davidia involucrata, MapMan bin assignment (PLAZA 5.0)

Identifier: 1.1.4.2.15
Parent bin: Photosynthesis > photophosphorylation > photosystem I > PS-I complex

Genes assigned to this bin (1):
- Dinv22811
